# Valine, leucine and isoleucine degradation - Enterobacter cloacae ECNIH5
KEGG pathway ecli00280
Organism: Enterobacter cloacae ECNIH5 (Prokaryotes > Bacteria > Enterobacteria > Enterobacter)
Projected from a reference pathway through KEGG orthologs, so not all of it need apply to this organism.
Class: Metabolism > Amino acid metabolism

[Reactions]
* L-Leucine <=> 4-Methyl-2-oxopentanoate. L-Leucine + 2-Oxoglutarate <=> 4-Methyl-2-oxopentanoate + L-Glutamate (R01090, EC 2.6.1.42). Catalysed by branched-chain amino acid aminotransferase: ECNIH5_21280.
* Enzyme N6-(dihydrolipoyl)lysine => Enzyme N6-(lipoyl)lysine. Enzyme N6-(dihydrolipoyl)lysine + NAD+ <=> Enzyme N6-(lipoyl)lysine + NADH + H+ (R07618, EC 1.8.1.4). Catalysed by dihydrolipoyl dehydrogenase: ECNIH5_03805.
* 2-Methylbut-2-enoyl-CoA => (2S,3S)-3-Hydroxy-2-methylbutanoyl-CoA. (2S,3S)-3-Hydroxy-2-methylbutanoyl-CoA <=> 2-Methylbut-2-enoyl-CoA + H2O (R04204, EC 4.2.1.17). Catalysed by enoyl-CoA hydratase: ECNIH5_11700; 3-hydroxyacyl-CoA dehydrogenase / enoyl-CoA hydratase / 3-hydroxybutyryl-CoA epimerase: fadJ (ECNIH5_15205); 3-hydroxyacyl-CoA dehydrogenase / enoyl-CoA hydratase / 3-hydroxybutyryl-CoA epimerase / enoyl-CoA isomerase: fadB (ECNIH5_21030).
* (2S,3S)-3-Hydroxy-2-methylbutanoyl-CoA <=> 2-Methylacetoacetyl-CoA. (2S,3S)-3-Hydroxy-2-methylbutanoyl-CoA + NAD+ <=> 2-Methylacetoacetyl-CoA + NADH + H+ (R04203, EC 1.1.1.35). Catalysed by 3-hydroxyacyl-CoA dehydrogenase / enoyl-CoA hydratase / 3-hydroxybutyryl-CoA epimerase: fadJ; 3-hydroxyacyl-CoA dehydrogenase / enoyl-CoA hydratase / 3-hydroxybutyryl-CoA epimerase / enoyl-CoA isomerase: fadB.
* 2-Methylacetoacetyl-CoA => Propanoyl-CoA + Acetyl-CoA. Propanoyl-CoA + Acetyl-CoA <=> CoA + 2-Methylacetoacetyl-CoA (R00927, EC 2.3.1.16). Catalysed by acetyl-CoA acyltransferase: fadI (ECNIH5_15210), fadA (ECNIH5_21035).
* Acetyl-CoA <=> Acetoacetyl-CoA. 2 Acetyl-CoA <=> CoA + Acetoacetyl-CoA (R00238, EC 2.3.1.16, 2.3.1.9). Catalysed by acetyl-CoA C-acetyltransferase: ECNIH5_17385; acetyl-CoA acyltransferase: fadI, fadA.
* 2-Methylprop-2-enoyl-CoA => (S)-3-Hydroxyisobutyryl-CoA. 2-Methylprop-2-enoyl-CoA + H2O <=> (S)-3-Hydroxyisobutyryl-CoA (R04224, EC 4.2.1.17). Catalysed by enoyl-CoA hydratase: ECNIH5_11700; 3-hydroxyacyl-CoA dehydrogenase / enoyl-CoA hydratase / 3-hydroxybutyryl-CoA epimerase: fadJ; 3-hydroxyacyl-CoA dehydrogenase / enoyl-CoA hydratase / 3-hydroxybutyryl-CoA epimerase / enoyl-CoA isomerase: fadB.
* 3-Methylcrotonyl-CoA <=> 3-Hydroxyisovaleryl-CoA. 3-Hydroxyisovaleryl-CoA <=> 3-Methylcrotonyl-CoA + H2O (R04137, EC 4.2.1.17). Catalysed by enoyl-CoA hydratase: ECNIH5_11700; 3-hydroxyacyl-CoA dehydrogenase / enoyl-CoA hydratase / 3-hydroxybutyryl-CoA epimerase: fadJ; 3-hydroxyacyl-CoA dehydrogenase / enoyl-CoA hydratase / 3-hydroxybutyryl-CoA epimerase / enoyl-CoA isomerase: fadB.
* L-Valine <=> 3-Methyl-2-oxobutanoic acid. L-Valine + 2-Oxoglutarate <=> 3-Methyl-2-oxobutanoic acid + L-Glutamate (R01214, EC 2.6.1.42). Catalysed by branched-chain amino acid aminotransferase: ECNIH5_21280.
* L-Isoleucine <=> (S)-3-Methyl-2-oxopentanoic acid. L-Isoleucine + 2-Oxoglutarate <=> (S)-3-Methyl-2-oxopentanoic acid + L-Glutamate (R02199, EC 2.6.1.42). Catalysed by branched-chain amino acid aminotransferase: ECNIH5_21280.

[Compounds on the reference map, across all species]
Acetyl-CoA; Thiamin diphosphate; Succinyl-CoA; Propanoyl-CoA; L-Leucine; 3-Methyl-2-oxobutanoic acid; Acetoacetate; L-Valine; 4-Methyl-2-oxopentanoate; Acetoacetyl-CoA; 2-Methyl-3-oxopropanoate; (S)-3-Hydroxy-3-methylglutaryl-CoA; L-Isoleucine; 2-Methylpropanoyl-CoA; (S)-3-Methyl-2-oxopentanoic acid; (S)-Methylmalonyl-CoA; (R)-3-Amino-2-methylpropanoate; (R)-Methylmalonyl-CoA; Methylmalonate; 3-Methylbutanoyl-CoA; 3-Methylcrotonyl-CoA; 3-Methylglutaconyl-CoA; L-3-Aminoisobutanoate; 2-Methylacetoacetyl-CoA; 2-Methylbut-2-enoyl-CoA; 2-Methylprop-2-enoyl-CoA; (2S,3S)-3-Hydroxy-2-methylbutanoyl-CoA; Branched chain fatty acid; 3-Hydroxyisovaleryl-CoA; (S)-3-Hydroxyisobutyryl-CoA; (S)-3-Hydroxyisobutyrate; (S)-Methylmalonate semialdehyde; Enzyme N6-(lipoyl)lysine; Enzyme N6-(dihydrolipoyl)lysine; 3-Methyl-1-hydroxybutyl-ThPP; [Dihydrolipoyllysine-residue (2-methylpropanoyl)transferase] S-(3-methylbutanoyl)dihydrolipoyllysine; 2-Methyl-1-hydroxypropyl-ThPP; [Dihydrolipoyllysine-residue (2-methylpropanoyl)transferase] S-(2-methylpropanoyl)dihydrolipoyllysine; 2-Methyl-1-hydroxybutyl-ThPP; [Dihydrolipoyllysine-residue (2-methylpropanoyl)transferase] S-(2-methylbutanoyl)dihydrolipoyllysine; (S)-2-Methylbutanoyl-CoA; 3-Hydroxyisovalerate

[Related pathways]
* Citrate cycle (TCA cycle); Pyrimidine metabolism; Valine, leucine and isoleucine biosynthesis; Propanoate metabolism; Terpenoid backbone biosynthesis
